Protein homeostasis > protein quality control > Hsp60 chaperone system > chaperone (Hsp60)
Durio zibethinus, MapMan bin assignment (PLAZA 5.0)

Identifier: 19.1.7.1
Parent bin: Protein homeostasis > protein quality control > Hsp60 chaperone system

Genes assigned to this bin (12):
Duzib151G0241 Duzib150G0548 Duzib160G0145 Duzib132G0202 Duzib212G0389 Duzib114G0138 Duzib138G1483 Duzib168G1201 Duzib114G0988 Duzib211G0272 Duzib235G0356 Duzib268G1253
